Aliivibrio_finisterrensis_MAG_01_testmultiplegenomes (TheMEMOLab/SalmonMicrobialGenomeAtlas_SMGA), a genome-scale metabolic model of Aliivibrio finisterrensis: subsystems with one or two reactions

- (S)-3-hydroxybutanoyl-CoA(4-) <=> (R)-3-hydroxybutanoyl-CoA(4-) in the cytosol. (S)-3-Hydroxybutanoyl-coa[c] 3-epimerase, encoded by Aliivibrio_finisterrensis_MAG_01__testmultiplegenomes.RAST.CDS.248 or Aliivibrio_finisterrensis_MAG_01__testmultiplegenomes.RAST.CDS.783.
- crotonoyl-CoA(4-) + H+ + NADH <=> Butanoyl-CoA + NAD+ in the cytosol. acyl-CoA dehydrogenase (butanoyl-CoA) (EC 1.3.1.44, 1.3.1.9, 1.3.99.2), encoded by Aliivibrio_finisterrensis_MAG_01__testmultiplegenomes.RAST.CDS.588.
Subsystem: Butanoate metabolism

- 2 Acetyl-CoA <=> Acetoacetyl-CoA + CoA in the cytosol. Acetyl Coenzyme A C-Acetyltransferase (EC 2.3.1.9), encoded by Aliivibrio_finisterrensis_MAG_01__testmultiplegenomes.RAST.CDS.782 or Aliivibrio_finisterrensis_MAG_01__testmultiplegenomes.RAST.CDS.247.
- cis,cis-2-amino-3-(3-oxoprop-1-enyl)but-2-enedioate => H2O + H+ + quinolinate(2-) in the cytosol. Quinolinate Synthase (Eukaryotic), no gene assigned.
Subsystem: Tryptophan metabolism

- Holocarboxylase (biotin covalent bound to Lys residue of apoC) + ATP + Bicarbonate <=> ADP + Carboxybiotin-carboxyl-carrier protein + H+ + phosphate in the cytosol. biotin-carboxyl-carrier-protein:carbon-dioxide ligase (ADP-forming), encoded by Aliivibrio_finisterrensis_MAG_01__testmultiplegenomes.RAST.CDS.759 and Aliivibrio_finisterrensis_MAG_01__testmultiplegenomes.RAST.CDS.760.
Subsystem: Biotin metabolism

- hydroxymethylglutathione + NAD+ <=> S-formylglutathionate(1-) + H+ + NADH in the cytosol. formaldehyde dehydrogenase (EC 1.1.1, 1.1.1.284), encoded by Aliivibrio_finisterrensis_MAG_01__testmultiplegenomes.RAST.CDS.979.
- S-(hydroxymethyl)glutathione(1-) + NADP+ <=> S-formylglutathionate(1-) + H+ + NADPH in the cytosol. S-(hydroxymethyl)glutathione:NADP+ oxidoreductase, encoded by Aliivibrio_finisterrensis_MAG_01__testmultiplegenomes.RAST.CDS.979.
Subsystem: Methane metabolism

- D-Fructose 1-phosphate <=> Dihydroxyacetone phosphate + D-Glyceraldehyde in the cytosol. D-Fructose 1-Phosphate D-Glyceraldehyde-3-Phosphate-Lyase (EC 4.1.2.13), encoded by Aliivibrio_finisterrensis_MAG_01__testmultiplegenomes.RAST.CDS.1042.
- D-Mannitol 1-phosphate + NAD+ <=> D-Fructose 6-phosphate + H+ + NADH in the cytosol. mannitol-1-phosphate 5-dehydrogenase (EC 1.1.1.17), encoded by Aliivibrio_finisterrensis_MAG_01__testmultiplegenomes.RAST.CDS.72.
Subsystem: Fructose and mannose metabolism

- dTTP + D-Glucose 1-phosphate + H+ => dTDP-glucose(2-) + Diphosphate in the cytosol. Glucose-1-Phosphate Thymidylyltransferase (EC 2.7.7.24), no gene assigned.
- dTDP-glucose(2-) => dTDP-4-dehydro-6-deoxy-alpha-D-glucose(2-) + H2O in the cytosol. DTDPglucose 4, 6-Dehydratase (EC 4.2.1.46), no gene assigned.
Subsystem: Nucleotide sugar metabolism

- D-Glucose 1-phosphate + H+ + UTP <=> Diphosphate + UDPglucose in the cytosol. UTP-Glucose-1-Phosphate Uridylyltransferase, no gene assigned.
- H2O + Lactose => D-Galactose + D-glucose in the cytosol. b-galactosidase (EC 3.2.1.108, 3.2.1.23), encoded by Aliivibrio_finisterrensis_MAG_01__testmultiplegenomes.RAST.CDS.1316.
Subsystem: Galactose metabolism

- CO2 + H2O <=> H+ + Bicarbonate in the cytosol. Carboxylic Acid Dissociation, encoded by Aliivibrio_finisterrensis_MAG_01__testmultiplegenomes.RAST.CDS.1214.
Subsystem: Miscellaneous

- H2O + imidazole-4-acetaldehyde + NAD+ => 2 H+ + imidazol-4-ylacetate + NADH in the cytosol. Imidazole Acetaldeyde Dehydrogenase (EC 1.2.1.3), encoded by Aliivibrio_finisterrensis_MAG_01__testmultiplegenomes.RAST.CDS.264.
Subsystem: Histidine metabolism

- Isopentenyl diphosphate <=> Dimethylallyl diphosphate in the cytosol. Isopentenyl-Diphosphate D-Isomerase (EC 5.3.3.2), encoded by Aliivibrio_finisterrensis_MAG_01__testmultiplegenomes.RAST.CDS.337.
Subsystem: Squalene and cholesterol synthesis

- H2O + triphosphate(5-) => H+ + phosphate + Diphosphate in the cytosol. Inorganic Triphosphatase (EC 3.6.1.25), encoded by Aliivibrio_finisterrensis_MAG_01__testmultiplegenomes.RAST.CDS.1064.
Subsystem: Oxidative phosphorylation

- NADP+ + Protein dithiol <=> H+ + NADPH + Protein disulfide in the cytosol. NADPH protein-disulfide oxidoreductase, encoded by Aliivibrio_finisterrensis_MAG_01__testmultiplegenomes.RAST.CDS.75.
- 5-Hydroxyisourate + H2O <=> (R)-Allantoin + CO2 in the cytosol. RE3351C, no gene assigned.
Subsystem: Others

- ATP + H2O + selenomethionine => phosphate + Diphosphate + Se-Adenosylselenomethionine in the cytosol. Selenomethionine Adenosyltransferase (EC 2.5.1.6), encoded by Aliivibrio_finisterrensis_MAG_01__testmultiplegenomes.RAST.CDS.939.
Subsystem: Selenoamino acid metabolism

- Hydrogen peroxide + Reduced thioredoxin => 2 H2O + Oxidized thioredoxin in the cytosol. hydrogen peroxide reductase (thioredoxin) (EC 1.11.1.15, 1.11.1.16), encoded by Aliivibrio_finisterrensis_MAG_01__testmultiplegenomes.RAST.CDS.1579.
Subsystem: ROS detoxification

- H2O + UDPglucose => D-Glucose 1-phosphate + 2 H+ + UMP in the cytosol. UDPglucose Pyrophosphohydrolase (EC 3.6.1.45, 3.6.1.8, 3.6.1.9), encoded by Aliivibrio_finisterrensis_MAG_01__testmultiplegenomes.RAST.CDS.1033.
Subsystem: Starch and sucrose metabolism

- Propinol adenylate + CoA <=> AMP + H+ + Propanoyl-CoA in the cytosol. Propinol Adenylate:Coa Ligase (AMP-Forming) Ec:6.2.1.17 Ec:6.2.1.1, encoded by Aliivibrio_finisterrensis_MAG_01__testmultiplegenomes.RAST.CDS.757.
- ATP + D-glycerate => 3-Phospho-D-glycerate + ADP + H+ in the cytosol. ATP:(R)-Glycerate 3-Phosphotransferase Ec:2.7.1.31, encoded by Aliivibrio_finisterrensis_MAG_01__testmultiplegenomes.RAST.CDS.1021.
Subsystem: Unassigned